GMP biosynthesis in Opitutus terrae PB90-1

Class: Purine metabolism. Proteins placed by automatic annotation (unreviewed entries).

Other members. Genes: Oter_1254 (B1ZPM0)
